7,8-dihydroneopterin triphosphate biosynthesis in Cupriavidus basilensis

Class: Cofactor biosynthesis. Proteins placed by automatic annotation (unreviewed entries).

Sub-pathway: 7,8-dihydroneopterin triphosphate from GTP
Step 1 of 1: GTP cyclohydrolase I (EC 3.5.4.16). Genes: folE2 (RR42_m3050, A0A0C4YC21), RR42_s2841 (A0A0C4YF64)
  GTP + H2O = 7,8-dihydroneopterin 3'-triphosphate + formate + H(+) [RHEA:17473]
